MapMan bin: Cell cycle organisation > DNA replication > preinitiation > origin recognition complex > component ORC6
Species: Elaeis guineensis
Database: MapMan bin assignment (PLAZA 5.0)
Identifier: 13.2.1.1.6
Parent bin: Cell cycle organisation > DNA replication > preinitiation > origin recognition complex

Genes assigned to this bin (1):
- p5.00_sc00054_p0115
